Aromatic Compound degradation in Diplorickettsia massiliensis 20B
Subsystem of EMBL GEMs Diplorickettsia massiliensis 20B, a genome-scale metabolic model of Diplorickettsia massiliensis 20B. It holds 4 reactions.
The model file names no subsystems; reactions are grouped by the subsystem or pathway that their identifiers have in BiGG, VMH, KEGG or MetaCyc, so a group may be only a fragment of its pathway.

1. Benzoylsuccinyl-CoA thiolase (BSCT)
   CoA + 4 H+ + O-Succinylbenzoyl-CoA <-> Succinyl-CoA + Benzoyl-CoA  (cytosol)

2. Benzyl alcohol dehydrogenase (BZALDH), EC 1.1.1.90
   NAD+ + Benzyl alcohol <-> H+ + NADH + Benzaldehyde  (cytosol)

3. Benzaldehyde dehydrogenase (BZDH), EC 1.2.1.29
   H2O + NAD+ + Benzaldehyde -> 2 H+ + NADH + Benzoate  (cytosol)

4. Benzoate CoA ligase (BCOALIG), EC 6.2.1.25
   ATP + CoA + 4 H+ + Benzoate -> AMP + Diphosphate + Benzoyl-CoA  (cytosol)